Organism: Cryptosporidium parvum Iowa II. Proteins placed by automatic annotation (unreviewed entries).

Sub-pathway: N-acetyl-alpha-D-glucosamine 1-phosphate from alpha-D-glucosamine 6-phosphate (route I)
Step 2 of 2: phosphoacetylglucosamine mutase (EC 5.4.2.3). Genes: cgd4_3310 (Q5CQU2)
  N-acetyl-alpha-D-glucosamine 1-phosphate = N-acetyl-D-glucosamine 6-phosphate [RHEA:23804]

Pathway: UDP-N-acetyl-alpha-D-glucosamine biosynthesis (nucleotide-sugar biosynthesis) in Cryptosporidium parvum Iowa II.
